Path2Models BMID000000141072: Betalain biosynthesis
Organism: Podospora anserina (strain S / ATCC MYA-4624 / DSM 980 / FGSC 10383)
3 reactions and 4 genes.
The model assigns no subsystems; reactions are grouped by the KEGG pathway of their KEGG reaction, so a group may be only a fragment of its pathway. Arrows are two-way because the pipeline did not curate directions.

1. S-Adenosyl-L-methionine:catechol O-methyltransferase (MNXR1764_i), EC 2.1.1.6
   H(+) + S-adenosyl-L-homocysteine + 3-methoxytyramine <-> S-adenosyl-L-methionine + dopamine  (intracellular)
   Genes: PODANS_6_7870 [PODANSg7751]

2. 1,2-Benzenediol:oxygen oxidoreductase (MNXR55970_i), EC 1.10.3.1, 1.14.18.1
   dioxygen + 2 L-tyrosine zwitterion <-> 2 L-dopa zwitterion  (intracellular)
   Genes: PODANS_1_5740 [PODANSg09832] or PODANS_1_21700 [PODANSg3516] or PODANS_6_3730 [PODANSg6905]

3. L-Tyrosine,L-dopa:oxygen oxidoreductase (MNXR5622_i), EC 1.10.3.1, 1.14.18.1
   L-dopa zwitterion + dioxygen + L-tyrosine zwitterion <-> L-dopaquinone zwitterion + H2O + L-dopa zwitterion  (intracellular)
   Genes: PODANS_1_5740 [PODANSg09832] or PODANS_1_21700 [PODANSg3516] or PODANS_6_3730 [PODANSg6905]

Genes: PODANS_6_7870, PODANS_1_5740, PODANS_1_21700, PODANS_6_3730